A KEGG organism pathway
Organism: Paraburkholderia bonniea (Prokaryotes > Bacteria > Betaproteobacteria > Paraburkholderia)
Derived from the reference map by orthology, which does not show that the pathway is active here.

Reaction sequence 1:
(1) Palmitoyl-CoA => trans-Hexadec-2-enoyl-CoA. Palmitoyl-CoA + FAD <=> trans-Hexadec-2-enoyl-CoA + FADH2 (R01279, EC 1.3.99.-). Catalysed by acyl-CoA dehydrogenase: QS306_07040.
(2) trans-Hexadec-2-enoyl-CoA <=> (S)-3-Hydroxyhexadecanoyl-CoA. (S)-3-Hydroxyhexadecanoyl-CoA <=> trans-Hexadec-2-enoyl-CoA + H2O (R04738, EC 4.2.1.17). Catalysed by enoyl-CoA hydratase: QS306_02940.
(3) (S)-3-Hydroxyhexadecanoyl-CoA <=> 3-Oxopalmitoyl-CoA. (S)-3-Hydroxyhexadecanoyl-CoA + NAD+ <=> 3-Oxopalmitoyl-CoA + NADH + H+ (R04737, EC 1.1.1.35). Catalysed by 3-hydroxyacyl-CoA dehydrogenase: QS306_03295, QS306_07795.
(4) 3-Oxopalmitoyl-CoA <=> Tetradecanoyl-CoA + Acetyl-CoA. Tetradecanoyl-CoA + Acetyl-CoA <=> CoA + 3-Oxopalmitoyl-CoA (R03991, EC 2.3.1.16). Catalysed by acetyl-CoA acyltransferase: QS306_03300.
(5) Tetradecanoyl-CoA => trans-Tetradec-2-enoyl-CoA. Tetradecanoyl-CoA + FAD <=> trans-Tetradec-2-enoyl-CoA + FADH2 (R03990, EC 1.3.99.-). Catalysed by acyl-CoA dehydrogenase: QS306_07040.
(6) trans-Tetradec-2-enoyl-CoA <=> (S)-3-Hydroxytetradecanoyl-CoA. (S)-3-Hydroxytetradecanoyl-CoA <=> trans-Tetradec-2-enoyl-CoA + H2O (R04740, EC 4.2.1.17). Catalysed by enoyl-CoA hydratase: QS306_02940.
(7) (S)-3-Hydroxytetradecanoyl-CoA <=> 3-Oxotetradecanoyl-CoA. (S)-3-Hydroxytetradecanoyl-CoA + NAD+ <=> 3-Oxotetradecanoyl-CoA + NADH (R04739, EC 1.1.1.35). Catalysed by 3-hydroxyacyl-CoA dehydrogenase: QS306_03295, QS306_07795.
(8) 3-Oxotetradecanoyl-CoA <=> Lauroyl-CoA + Acetyl-CoA. Lauroyl-CoA + Acetyl-CoA <=> CoA + 3-Oxotetradecanoyl-CoA (R03858, EC 2.3.1.16). Catalysed by acetyl-CoA acyltransferase: QS306_03300.
(9) Lauroyl-CoA => 2-trans-Dodecenoyl-CoA. Lauroyl-CoA + FAD <=> 2-trans-Dodecenoyl-CoA + FADH2 (R03857, EC 1.3.99.-). Catalysed by acyl-CoA dehydrogenase: QS306_07040.
(10) 2-trans-Dodecenoyl-CoA <=> (S)-3-Hydroxydodecanoyl-CoA. (S)-3-Hydroxydodecanoyl-CoA <=> 2-trans-Dodecenoyl-CoA + H2O (R04170, EC 4.2.1.17). Catalysed by enoyl-CoA hydratase: QS306_02940.
(11) (S)-3-Hydroxydodecanoyl-CoA <=> 3-Oxododecanoyl-CoA. (S)-3-Hydroxydodecanoyl-CoA + NAD+ <=> 3-Oxododecanoyl-CoA + NADH + H+ (R04741, EC 1.1.1.35). Catalysed by 3-hydroxyacyl-CoA dehydrogenase: QS306_03295, QS306_07795.
(12) 3-Oxododecanoyl-CoA <=> Decanoyl-CoA + Acetyl-CoA. Decanoyl-CoA + Acetyl-CoA <=> CoA + 3-Oxododecanoyl-CoA (R04742, EC 2.3.1.16). Catalysed by acetyl-CoA acyltransferase: QS306_03300.
(13) Decanoyl-CoA => trans-Dec-2-enoyl-CoA. Decanoyl-CoA + FAD <=> trans-Dec-2-enoyl-CoA + FADH2 (R04754, EC 1.3.99.-). Catalysed by acyl-CoA dehydrogenase: QS306_07040.
(14) trans-Dec-2-enoyl-CoA <=> (S)-Hydroxydecanoyl-CoA. (S)-Hydroxydecanoyl-CoA <=> trans-Dec-2-enoyl-CoA + H2O (R04744, EC 4.2.1.17). Catalysed by enoyl-CoA hydratase: QS306_02940.
(15) (S)-Hydroxydecanoyl-CoA <=> 3-Oxodecanoyl-CoA. (S)-Hydroxydecanoyl-CoA + NAD+ <=> 3-Oxodecanoyl-CoA + NADH + H+ (R04743, EC 1.1.1.35). Catalysed by 3-hydroxyacyl-CoA dehydrogenase: QS306_03295, QS306_07795.
(16) 3-Oxodecanoyl-CoA <=> Octanoyl-CoA + Acetyl-CoA. Octanoyl-CoA + Acetyl-CoA <=> CoA + 3-Oxodecanoyl-CoA (R03778, EC 2.3.1.16). Catalysed by acetyl-CoA acyltransferase: QS306_03300.
(17) Octanoyl-CoA => trans-Oct-2-enoyl-CoA. Octanoyl-CoA + FAD <=> trans-Oct-2-enoyl-CoA + FADH2 (R03777, EC 1.3.99.-). Catalysed by acyl-CoA dehydrogenase: QS306_07040.
(18) trans-Oct-2-enoyl-CoA <=> (S)-3-Hydroxyoctanoyl-CoA. (S)-3-Hydroxyoctanoyl-CoA <=> trans-Oct-2-enoyl-CoA + H2O (R04746, EC 4.2.1.17). Catalysed by enoyl-CoA hydratase: QS306_02940.
(19) (S)-3-Hydroxyoctanoyl-CoA <=> 3-Oxooctanoyl-CoA. (S)-3-Hydroxyoctanoyl-CoA + NAD+ <=> 3-Oxooctanoyl-CoA + NADH + H+ (R04745, EC 1.1.1.35). Catalysed by 3-hydroxyacyl-CoA dehydrogenase: QS306_03295, QS306_07795.
(20) 3-Oxooctanoyl-CoA <=> Hexanoyl-CoA + Acetyl-CoA. Hexanoyl-CoA + Acetyl-CoA <=> CoA + 3-Oxooctanoyl-CoA (R04747, EC 2.3.1.16). Catalysed by acetyl-CoA acyltransferase: QS306_03300.
(21) Hexanoyl-CoA => trans-Hex-2-enoyl-CoA. Hexanoyl-CoA + FAD <=> trans-Hex-2-enoyl-CoA + FADH2 (R04751, EC 1.3.8.1, 1.3.99.-). Catalysed by butyryl-CoA dehydrogenase: QS306_13540; acyl-CoA dehydrogenase: QS306_07040.
(22) trans-Hex-2-enoyl-CoA <=> (S)-Hydroxyhexanoyl-CoA. (S)-Hydroxyhexanoyl-CoA <=> trans-Hex-2-enoyl-CoA + H2O (R04749, EC 4.2.1.17). Catalysed by enoyl-CoA hydratase: QS306_02940.
(23) (S)-Hydroxyhexanoyl-CoA <=> 3-Oxohexanoyl-CoA. (S)-Hydroxyhexanoyl-CoA + NAD+ <=> 3-Oxohexanoyl-CoA + NADH + H+ (R04748, EC 1.1.1.35). Catalysed by 3-hydroxyacyl-CoA dehydrogenase: QS306_03295, QS306_07795.
(24) 3-Oxohexanoyl-CoA <=> Butanoyl-CoA + Acetyl-CoA. Acetyl-CoA + Butanoyl-CoA <=> CoA + 3-Oxohexanoyl-CoA (R01177, EC 2.3.1.16, 2.3.1.9). Catalysed by acetyl-CoA C-acetyltransferase: QS306_07530, QS306_07805, QS306_13525; acetyl-CoA acyltransferase: QS306_03300.
(25) Butanoyl-CoA => Crotonoyl-CoA. Butanoyl-CoA + FAD <=> FADH2 + Crotonoyl-CoA (R01175, EC 1.3.8.1, 1.3.99.-). Catalysed by butyryl-CoA dehydrogenase: QS306_13540; acyl-CoA dehydrogenase: QS306_07040.
(26) Crotonoyl-CoA <=> (S)-3-Hydroxybutanoyl-CoA. (S)-3-Hydroxybutanoyl-CoA <=> Crotonoyl-CoA + H2O (R03026, EC 4.2.1.17). Catalysed by enoyl-CoA hydratase: QS306_02940.
(27) (S)-3-Hydroxybutanoyl-CoA <=> Acetoacetyl-CoA. (S)-3-Hydroxybutanoyl-CoA + NAD+ <=> Acetoacetyl-CoA + NADH + H+ (R01975, EC 1.1.1.35). Catalysed by 3-hydroxyacyl-CoA dehydrogenase: QS306_03295, QS306_07795.
(28) Acetoacetyl-CoA <=> Acetyl-CoA. 2 Acetyl-CoA <=> CoA + Acetoacetyl-CoA (R00238, EC 2.3.1.16, 2.3.1.9). Catalysed by acetyl-CoA C-acetyltransferase: QS306_07530, QS306_07805, QS306_13525; acetyl-CoA acyltransferase: QS306_03300.

Further reactions:
  Hexadecanoic acid <=> Palmitoyl-CoA. ATP + Hexadecanoic acid + CoA <=> AMP + Palmitoyl-CoA + Diphosphate (R01280, EC 6.2.1.3). Catalysed by long-chain-fatty-acid---CoA ligase: QS306_02975, QS306_07030.
  Glutaryl-CoA => Crotonoyl-CoA. Glutaryl-CoA + FAD <=> FADH2 + Crotonoyl-CoA + CO2 (R02487, EC 1.3.8.6). Catalysed by glutaryl-CoA dehydrogenase: QS306_04095.
  Primary alcohol <=> Aldehyde. Primary alcohol + NAD+ <=> Aldehyde + NADH + H+ (R00623, EC 1.1.1.1). Catalysed by S-(hydroxymethyl)glutathione dehydrogenase / alcohol dehydrogenase: QS306_11415; alcohol dehydrogenase, propanol-preferring: adhP (QS306_13095).
  Aldehyde <=> Fatty acid. Aldehyde + NAD+ + H2O <=> Fatty acid + NADH + H+ (R00631, EC 1.2.1.3). Catalysed by aldehyde dehydrogenase (NAD+): QS306_01995.

This pathway is Fatty acid degradation - Paraburkholderia bonniea.
KEGG pathway pbon00071
Class: Metabolism > Lipid metabolism

Modules complete in this genome:
  beta-Oxidation, acyl-CoA synthesis (M00086)
  beta-Oxidation (M00087)
